# Peroxisome - Anaplasma ovis
KEGG pathway aoh04146
Organism: Anaplasma ovis (Prokaryotes > Bacteria > Alphaproteobacteria > Anaplasma)
Genes are placed on KEGG's reference pathway by orthology. The organism may not use every step.
Class: Cellular Processes > Transport and catabolism

Peroxisomes are essential organelles that play a key role in redox signalling and lipid homeostasis. They contribute to many crucial metabolic processes such as fatty acid oxidation, biosynthesis of ether lipids and free radical detoxification. The biogenesis of peroxisomes starts with the early peroxins PEX3, PEX16 and PEX19 and proceeds via several steps. The import of membrane proteins into peroxisomes needs PEX19 for recognition, targeting and insertion via docking at PEX3. Matrix proteins in the cytosol are recognized by peroxisomal targeting signals (PTS) and transported to the docking complex at the peroxisomal membrane. Peroxisomes' deficiencies lead to severe and often fatal inherited peroxisomal disorders (PD). PDs are usually classified in two groups. The first group is disorders of peroxisome biogenesis which include Zellweger syndrome, and the second group is single peroxisomal enzyme deficiencies.

[Genes]
* mcd (AOV_01420): Malonyl-CoA decarboxylase [K01578; EC 4.1.1.9]
* icd (AOV_04255): isocitrate dehydrogenase [K00031; EC 1.1.1.42]
* AOV_02925: superoxide dismutase [K04564; EC 1.15.1.1]
